CMP-3-deoxy-D-manno-octulosonate biosynthesis in Arsenicibacter rosenii

Class: Nucleotide-sugar biosynthesis. Proteins placed by automatic annotation (unreviewed entries).

Sub-pathway: CMP-3-deoxy-D-manno-octulosonate from 3-deoxy-D-manno-octulosonate and CTP
Step 1 of 1: 3-deoxy-manno-octulosonate cytidylyltransferase (EC 2.7.7.38). Genes: kdsB (BLX24_01530, A0A1S2VRE4)
  3-deoxy-alpha-D-manno-oct-2-ulosonate + CTP = CMP-3-deoxy-beta-D-manno-octulosonate + diphosphate [RHEA:23448]
